One subsystem of Path2Models BMID000000140710, a genome-scale metabolic model of Shigella boydii serotype 18 (strain CDC 3083-94 / BS512): 11 reactions and 11 genes.
The model assigns no subsystems; reactions are grouped by the KEGG pathway of their KEGG reaction, so a group may be only a fragment of its pathway. Arrows are two-way because the pipeline did not curate directions.

reaction | equation | compartment | EC | gene rule | PMID
(S)-3-Hydroxybutanoyl-CoA hydro-lyase | H2O + crotonoyl-CoA(4-) <-> (S)-3-hydroxybutanoyl-CoA(4-) | intracellular | 4.2.1.-, 4.2.1.116, 4.2.1.17, 4.2.1.55 | SbBS512_E2721 or SbBS512_E4316 or MetaCyc_GI0O_4738_MONOMER | -
(S)-3-Hydroxybutanoyl-CoA:NADP+ oxidoreductase | H(+) + acetoacetyl-CoA(4-) + NADPH <-> (S)-3-hydroxybutanoyl-CoA(4-) + NADP(+) | intracellular | 1.1.1.157, 1.1.1.35 | SbBS512_E2721 or SbBS512_E4316 | -
Acetyl-CoA:acetyl-CoA C-acetyltransferase | CoA + acetoacetyl-CoA(4-) <-> 2 acetyl-CoA(4-) | intracellular | 2.3.1.16, 2.3.1.9 | SbBS512_E3016 | -
Succinyl-CoA:acetyl-CoA C-acyltransferase | CoA + 3-oxoadipyl-CoA(5-) <-> acetyl-CoA(4-) + succinyl-CoA(5-) | intracellular | 2.3.1.-, 2.3.1.16, 2.3.1.174 | SbBS512_E2722 or SbBS512_E4315 | -
acetaldehyde:NAD+ oxidoreductase (CoA-acetylating) | H(+) + NADH(2-) + acetyl-CoA(4-) <-> CoA + acetaldehyde + NAD(+) | intracellular | 1.2.1.10 | SbBS512_E1406 or SbBS512_E2821 or MetaCyc_GI0O_4004_MONOMER | -
2-Hydroxymuconate semialdehyde:NAD+ 6-oxidoreductase | 2-Hydroxymuconate semialdehyde + H2O + NAD(+) <-> H(+) + NADH(2-) + (3E)-2-oxohex-3-enedioate | intracellular | 1.2.1.-, 1.2.1.32, 1.2.1.85 | MetaCyc_GI0O_4881_MONOMER | -
4-Oxalocrotonate carboxy-lyase | H(+) + (3E)-2-oxohex-3-enedioate <-> CO(2) + 2-Hydroxy-2,4-pentadienoate | intracellular | 4.1.1.77 | - | -
4-Carboxymuconolactone carboxy-lyase | H(+) + 2-(carboxylatomethyl)-5-oxo-2,5-dihydro-2-furoate(2-) <-> CO(2) + 5-oxo-4,5-dihydro-2-furylacetate | intracellular | 4.1.1.44 | MetaCyc_GI0O_2006_MONOMER | -
4-carboxymethylbut-3-en-4-olide enol-lactonohydrolase | H2O + 5-oxo-4,5-dihydro-2-furylacetate <-> H(+) + 3-oxoadipate | intracellular | 3.1.1.24 | - | -
2-Carboxy-2,5-dihydro-5-oxofuran-2-acetate lyase (decyclizing) | H(+) + 3-carboxy-cis,cis-muconate(3-) <-> 2-(carboxylatomethyl)-5-oxo-2,5-dihydro-2-furoate(2-) | intracellular | 5.5.1.2 | - | -
Protocatechuate:oxygen 3,4-oxidoreductase (decyclizing) | 2 H(+) + 3-carboxy-cis,cis-muconate(3-) <-> 3,4-dihydroxybenzoate + dioxygen | intracellular | 1.13.11.3 | - | -

Genes: SbBS512_E2721, SbBS512_E4316, MetaCyc_GI0O_4738_MONOMER, SbBS512_E3016, SbBS512_E2722, SbBS512_E4315, SbBS512_E1406, SbBS512_E2821, MetaCyc_GI0O_4004_MONOMER, MetaCyc_GI0O_4881_MONOMER, MetaCyc_GI0O_2006_MONOMER

Subsystem: Benzoate degradation